Pathway: ABC transporters - Sylvia atricapilla (blackcap)
KEGG pathway sati02010
Organism: Sylvia atricapilla (blackcap) (Eukaryotes > Animals > Birds > Passeriformes)
The steps and any description are KEGG's general ones. This genome's genes are matched to them by orthology.
Only part of this genome's gene assignments is listed here.
Class: Environmental Information Processing > Membrane transport

Genes
  CFTR (136361223): cystic fibrosis transmembrane conductance regulator [K05031; EC 5.6.1.6]
  ABCC8 (136362385): ATP-binding cassette subfamily C (CFTR/MRP) member 8 [K05032]
  ABCC9 (136361590): ATP-binding cassette subfamily C (CFTR/MRP) member 9 [K05033]
  ABCA7 (136371920): ATP-binding cassette, subfamily A (ABC1), member 1 [K05641]
  ABCA1 (136373758): ATP-binding cassette, subfamily A (ABC1), member 1 [K05641]
  ABCA2 (136369644): ATP-binding cassette, subfamily A (ABC1), member 2 [K05642]
  ABCA3 (136368055): ATP-binding cassette, subfamily A (ABC1), member 3 [K05643]
  ABCA4 (136364989): ATP-binding cassette, subfamily A (ABC1), member 4 [K05644]
  ABCA12 (136363316): ATP-binding cassette, subfamily A (ABC1), member 12 [K05646]
  ABCA13 (136366021): ATP binding cassette, subfamily A (ABC1), member 13 [K05647]
  ABCA5 (136369470): ATP-binding cassette, subfamily A (ABC1), member 5 [K05648]
  136373128: ATP-binding cassette, subfamily B (MDR/TAP), member 2 [K05653; EC 7.4.2.14]
  136373145: ATP-binding cassette, subfamily B (MDR/TAP), member 3 [K05654; EC 7.4.2.14]
  ABCB8 (136357630): ATP-binding cassette, subfamily B (MDR/TAP), member 8 [K05655]
  ABCB9 (136369076): ATP-binding cassette, subfamily B (MDR/TAP), member 9 [K05656]
  ABCB10 (136359273): ATP-binding cassette, subfamily B (MDR/TAP), member 10 [K05657]
  ABCB1 (136359939): (RefSeq) LOW QUALITY PROTEIN: ATP-dependent translocase ABCB1 [K05658; EC 7.6.2.2]
  ABCB5 (136360896): ATP-binding cassette, subfamily B (MDR/TAP), member 5 [K05660]
  ABCB6 (136363582): ATP-binding cassette, subfamily B (MDR/TAP), member 6 [K05661]
  ABCB7 (136370481): ATP-binding cassette, subfamily B (MDR/TAP), member 7 [K05662]
  ABCB11 (136363525): ATP-binding cassette, subfamily B (MDR/TAP), member 11 [K05664]
  ABCC1 (136368211): ATP-binding cassette, subfamily C (CFTR/MRP), member 1 [K05665; EC 7.6.2.3]
  ABCC2 (136364130): ATP-binding cassette, subfamily C (CFTR/MRP), member 2 [K05666]
  ABCC3 (136369535): ATP-binding cassette, subfamily C (CFTR/MRP), member 3 [K05667]
  ABCC5 (136365427): ATP-binding cassette, subfamily C (CFTR/MRP), member 5 [K05668]
  136368266: ATP-binding cassette, subfamily C (CFTR/MRP), member 6 [K05669]
  ABCC4 (136357845): ATP-binding cassette, subfamily C (CFTR/MRP), member 4 [K05673]
  ABCC10 (136359334): ATP-binding cassette, subfamily C (CFTR/MRP), member 10 [K05674]
  ABCD2 (136361016): ATP-binding cassette, subfamily D (ALD), member 2 [K05676; EC 7.6.2.4]
  ABCD3 (136364994): ATP-binding cassette, subfamily D (ALD), member 3 [K05677; EC 7.6.2.4]
  ABCD4 (136363018): ATP-binding cassette, subfamily D (ALD), member 4 [K05678; EC 7.6.2.8]
  ABCG1 (136358187): ATP-binding cassette, subfamily G (WHITE), member 1 [K05679]
  ABCG4 (136370918): ATP-binding cassette, subfamily G (WHITE), member 4 [K05680]
  ABCG2 (136360624): (RefSeq) broad substrate specificity ATP-binding cassette transporter ABCG2 isoform X1 [K05681]
  136364217: broad substrate specificity ATP-binding cassette transporter ABCG2-like [K05681]
  ABCG5 (136359455): ATP-binding cassette, subfamily G (WHITE), member 5 (sterolin 1) [K05683]
  ABCG8 (136359453): ATP-binding cassette, subfamily G (WHITE), member 8 (sterolin 2) [K05684]
